Clusters of the STRING functional association network
Organism: Bos taurus
Each line gives the genes, then the name.

GDPGP1, SLC5A4, GFOD2, SLC35D2, TGDS, GFOD1 -> Mixed, incl. Gfo/Idh/MocA-like oxidoreductase, C-terminal, and UDP-glucuronic acid transmembrane transport
GLMP, SLC20A1, PMP22, C7H1orf35, SLC37A4, SLC13A1, SLC43A3 -> Mixed, incl. Adenine transport, and Phosphate transport
EIF2D, EIF5B, DENR, LOC112441457, MCTS1 -> Pre-PUA domain, and Translation reinitiation
SLC13A3, SLC10A1, SLC51B, GPBAR1, OR4C15, ATP8B1, OR5F1, LOC515736, LOC515333, ABCG4, SLC51A, NR1H4, SLC26A2, SLC27A5, OR8K1, SLCO2B1, SLC10A2, SLC22A9, ABCC3, SLC10A5, ABCC1, SLC5A12, HMGXB3, LOC100337076, LOC530653, ABCB11, ABCC2, ZNF584, ABCA13, IGSF23, ABCB4, LOC100848700, LOC521568, ABCC6, LOC518080, ENSBTAP00000063153, LOC523126, ENSBTAP00000063315, LOC101902435, ABCA5, ABCC5, ABCB1, LOC100296627, ABCF2, FAM122B, LOC100299180, ABCG2, SLC10A7 -> ABC transporter-like, ATP-binding domain, and Bile acid and bile salt transport
SLC10A1, SLC51B, GPBAR1, ATP8B1, ABCG4, SLC51A, NR1H4, SLC27A5, SLCO2B1, SLC10A2, SLC22A9, ABCC3, SLC10A5, ABCC1, LOC530653, ABCB11, ABCC2, ZNF584, ABCA13, IGSF23, ABCB4, ABCC6, LOC518080, ENSBTAP00000063153, ENSBTAP00000063315, LOC101902435, ABCA5, ABCC5, ABCB1, LOC100296627, ABCF2, FAM122B, ABCG2, SLC10A7 -> ABC transporter-like, ATP-binding domain, and Bile acid and bile salt transport
SLC10A1, SLC51B, GPBAR1, ATP8B1, SLC51A, NR1H4, SLC27A5, SLCO2B1, SLC10A2, SLC22A9, ABCC3, SLC10A5, LOC530653, ABCB11, ZNF584, IGSF23, ABCB4, LOC101902435, SLC10A7 -> Bile acid and bile salt transport, and Cellular response to bile acid
SLC10A1, SLC51B, GPBAR1, ATP8B1, SLC51A, NR1H4, SLCO2B1, SLC22A9, ABCC3, ABCB11, ABCB4, LOC101902435 -> Cellular response to bile acid, and Recycling of bile acids and salts
SLC51B, GPBAR1, ATP8B1, SLC51A, NR1H4, ABCB11 -> Bile acid secretion, and Bile acid signaling pathway
ABCG4, ABCC1, ABCC2, ABCA13, ABCC6, LOC518080, ABCA5, ABCC5, ABCB1, LOC100296627, ABCG2 -> Mixed, incl. Multi drug resistance-associated protein, and Ceramide translocation
ABCG4, ABCC1, ABCC2, ABCC5, ABCB1, ABCG2 -> Xenobiotic transport across blood-brain barrier, and Atorvastatin ADME
SLC13A3, OR4C15, OR5F1, LOC515736, LOC515333, SLC26A2, OR8K1, SLC5A12, HMGXB3, LOC100337076, LOC100848700, LOC521568, LOC523126, LOC100299180 -> Mixed, incl. ATP-binding cassette sub-family C member 4, six-transmembrane helical domain 1, and Sodium:dicarboxylate symporter activity
OR4C15, OR5F1, LOC515333, OR8K1, LOC100337076, LOC521568 -> ATP-binding cassette sub-family C member 4, six-transmembrane helical domain 1, and Odorant binding
SLC13A3, LOC515736, SLC26A2, SLC5A12, HMGXB3 -> Mixed, incl. Sodium:dicarboxylate symporter activity, and Lactate transport
SLC39A2, SLC30A5, C15H11orf16, CCS, SLC30A10, SLC39A8, CDHR4, MTF1, SLC39A7, ATOX1, ATP7B, SLC30A6, SLC30A1, SLC30A3, LOC112441543, MT4, SLC39A12, MT3, SLC39A9, SLC26A10, SLC39A11, SLC30A7, SLC39A14, CYB561, SLC39A1, SLC30A2, C1QL2, SLC39A13, OR51V1, SLC30A4, SLC30A9, SLC39A6, DOK5, LOC101907769, R3HDM1, LOC100294743, SLC39A3, SLC39A10, MT1E, CCDC157, SPOCK1, SLC39A4, MT1E-2, SLC31A1, SLC39A5, ATP7A -> Zinc ion transport, and Heavy metal-associated domain, HMA
SLC39A2, SLC30A5, C15H11orf16, CCS, SLC30A10, SLC39A8, MTF1, SLC39A7, ATOX1, ATP7B, SLC30A6, SLC30A1, SLC30A3, LOC112441543, MT4, SLC39A12, MT3, SLC39A9, SLC39A11, SLC30A7, SLC39A14, CYB561, SLC39A1, SLC30A2, SLC39A13, SLC30A4, SLC30A9, LOC101907769, LOC100294743, SLC39A3, SLC39A10, MT1E, CCDC157, SLC39A4, MT1E-2, SLC31A1, SLC39A5, ATP7A -> Zinc ion transport, and Heavy metal-associated domain, HMA
SLC39A2, SLC30A5, CCS, SLC30A10, SLC39A8, MTF1, SLC39A7, ATOX1, ATP7B, SLC30A6, SLC30A1, SLC30A3, MT4, SLC39A12, MT3, SLC39A9, SLC39A11, SLC30A7, SLC39A14, CYB561, SLC39A1, SLC30A2, SLC39A13, SLC30A4, SLC30A9, LOC101907769, SLC39A3, SLC39A10, MT1E, SLC39A4, SLC31A1, SLC39A5, ATP7A -> Zinc ion transport, and Heavy metal-associated domain, HMA
SLC39A2, SLC30A5, SLC39A7, SLC30A6, SLC30A1, SLC30A3, SLC39A12, SLC39A9, SLC39A11, SLC30A7, SLC39A1, SLC39A13, SLC30A4, SLC30A9, SLC39A3, SLC39A10, SLC39A4, SLC39A5 -> Zinc ion transport
SLC39A2, SLC30A5, SLC39A7, SLC30A6, SLC39A12, SLC39A9, SLC39A11, SLC30A7, SLC39A1, SLC39A13, SLC30A4, SLC30A9, SLC39A4 -> Zinc transport, and Zinc transporters
SLC39A12, SLC30A7, SLC39A1, SLC39A13, SLC30A4 -> Zinc transport
SLC30A5, SLC39A7, SLC30A6, SLC39A9, SLC30A9 -> Cation efflux protein, and Zinc/iron permease
CCS, MTF1, ATOX1, ATP7B, MT4, MT3, CYB561, LOC101907769, MT1E, SLC31A1, ATP7A -> Heavy metal-associated domain, HMA, and Metallothionein
CCS, ATOX1, ATP7B, MT1E, ATP7A -> Heavy metal-associated domain, HMA
RELL1, DRG2, ABCF3, DRG1, RWDD1, ZC3H15, G3N2L0_BOVIN, ENSBTAP00000058932, GCN1, RWDD4 -> Mixed, incl. GTP1/OBG, conserved site, and ZC3H15/TMA46 family, C-terminal
SLC26A10, C1QL2, OR51V1, SLC39A6, DOK5 -> Mixed, incl. DOK4/5/6, PH domain, and Zinc ion import across plasma membrane
SLC6A17, SLC35B4, SLC35F2, SLC35G2, SLC35E1, SLC35D1, ZSWIM2, SLC35A5, SLC35B3, CHID1, SLC35D3, ITM2C, TMEM144, KIAA1755, SLC35F3, SLC35F5, AGAP3, SLC6A7, ARHGAP1, SLC35F1, EML6, FLVCR2, AGAP1, EPB41L4A, SPATA6L, SLC35C2, SLC35A3, PCDHGC4, SLC35C1, SLC35G1 -> Mixed, incl. Nucleotide-sugar transmembrane transport, and EamA domain
DRG2, DRG1, RWDD1, ZC3H15, RWDD4 -> ZC3H15/TMA46 family, C-terminal, and GTP1/OBG, conserved site
SLC6A17, SLC35B4, SLC35F2, SLC35G2, SLC35E1, SLC35D1, ZSWIM2, SLC35B3, CHID1, SLC35D3, TMEM144, SLC35F3, SLC35F5, SLC35F1, SLC35C2, SLC35A3, PCDHGC4, SLC35C1, SLC35G1 -> Mixed, incl. Nucleotide-sugar transmembrane transport, and EamA domain
SLC35B4, SLC35F2, SLC35E1, SLC35D1, SLC35B3, CHID1, SLC35D3, TMEM144, SLC35F3, SLC35C2, SLC35A3, SLC35C1, SLC35G1 -> Nucleotide-sugar transmembrane transport, and EamA domain
SLC35E1, SLC35D1, SLC35B3, TMEM144, SLC35C2, SLC35C1, SLC35G1 -> Sugar phosphate transporter domain, and 3-phosphoadenosine 5-phosphosulfate transport
SLC6A17, SLC35G2, ZSWIM2, SLC35F5, SLC35F1, PCDHGC4 -> Mixed, incl. SWIM zinc finger, and EamA domain
SLC35A5, ITM2C, KIAA1755, AGAP3, SLC6A7, ARHGAP1, EML6, AGAP1, EPB41L4A, SPATA6L -> Mixed, incl. Ras family, and SPATA6 family
KIAA1755, SLC6A7, ARHGAP1, EML6, EPB41L4A -> Mixed, incl. Proline:sodium symporter activity, and Negative regulation of endocytic recycling
CCDC178, LOC112442378, HTR5A, SLC7A3, MGC139164, LOC527385, LOC514552, SLC22A10, LOC104968422, LOC510904, LOC789418, LOC525820, ZNF784, LOC523484, MGC157082, SLC22A11, SLC35E2, SLC9C2, LOC506670, EBAG9, LOC518422, G3MXV9_BOVIN, CCDC88A, SIGLEC5, SLC52A2, LOC112442239, LOC617141, LOC528332, SLC22A31, ENSBTAP00000073561 -> Mixed, incl. L-arginine import across plasma membrane, and Adenylate cyclase-inhibiting serotonin receptor signaling pathway
HTR5A, SLC7A3, MGC139164, LOC514552, SLC22A10, LOC510904, LOC789418, LOC525820, LOC523484, MGC157082, SLC22A11, SLC35E2, SLC9C2, LOC506670, EBAG9, LOC518422, G3MXV9_BOVIN, SLC52A2, LOC528332, SLC22A31, ENSBTAP00000073561 -> Mixed, incl. L-arginine import across plasma membrane, and Adenylate cyclase-inhibiting serotonin receptor signaling pathway
HTR5A, SLC7A3, MGC139164, SLC22A10, LOC510904, LOC789418, LOC523484, SLC22A11, SLC35E2, SLC9C2, LOC506670, EBAG9, LOC518422, G3MXV9_BOVIN, SLC52A2, SLC22A31 -> Mixed, incl. Amino acid/polyamine transporter I, and Adenylate cyclase-inhibiting serotonin receptor signaling pathway
SLC7A3, MGC139164, SLC22A10, LOC789418, SLC35E2, SLC9C2, LOC506670, LOC518422, SLC52A2, SLC22A31 -> Amino acid/polyamine transporter I, and Solute carrier family 52, riboflavin transporter
SLC22A10, SLC35E2, SLC9C2, SLC52A2, SLC22A31 -> Mixed, incl. Solute carrier family 52, riboflavin transporter, and Sugar phosphate transporter domain
CCDC178, LOC112442378, LOC527385, LOC104968422, ZNF784, CCDC88A, SIGLEC5 -> Mixed, incl. C-terminus of AA_permease, and HOOK, N-terminal
SV2A, MFSD9, CCN3, SLC17A2, LOC520237, DIP2B, NT5DC3, SLC26A1, SPNS2, MFSD5, MFSD1, OR52N2, RTKN2, SPNS1, TOX4, MFSD14A, SNORC, OR10G3, MDFIC, SVOP, SV2C, MPG, SV2B, MFSD2B, SLC17A9, LOC507428, RAB2B, OR10G2, MFSD11, WDR73, MFSD3, SLC49A3, MFSD10, RIOX2, TDRD10 -> Mixed, incl. Major facilitator superfamily, and 5 nucleotidase family
SV2A, MFSD9, SLC17A2, LOC520237, SLC26A1, SPNS2, MFSD5, MFSD1, RTKN2, SPNS1, TOX4, MFSD14A, OR10G3, SVOP, SV2C, SV2B, MFSD2B, SLC17A9, RAB2B, OR10G2, MFSD11, MFSD3, SLC49A3, TDRD10 -> Major facilitator superfamily, and Cell division protein anillin
